Peptidoglycan biosynthesis - Xenorhabdus hominickii
KEGG pathway xho00550
Organism: Xenorhabdus hominickii (Prokaryotes > Bacteria > Enterobacteria > Xenorhabdus)
Projected from a reference pathway through KEGG orthologs, so not all of it need apply to this organism.
Class: Metabolism > Glycan biosynthesis and metabolism

Peptidoglycan is a macromolecule made of long aminosugar strands cross-linked by short peptides. It forms the cell wall in bacteria surrounding the cytoplasmic membrane. The glycan strands are typically comprised of repeating N-acetylglucosamine (GlcNAc) and N-acetylmuramic acid (MurNAc) disaccharides. Each MurNAc is linked to a peptide of three to five amino acid residues. Disaccharide subunits are first assembled on the cytoplasmic side of the bacterial membrane on a polyisoprenoid anchor (lipid I and II). Polymerization of disaccharide subunits by transglycosylases and cross-linking of glycan strands by transpeptidases occur on the other side of the membrane. Bacterial cell wall biosynthesis inhibitors form a major class of antibiotics.

Reactions
* UDP-N-acetyl-alpha-D-glucosamine => UDP-N-acetyl-3-(1-carboxyvinyl)-D-glucosamine. Phosphoenolpyruvate + UDP-N-acetyl-alpha-D-glucosamine <=> UDP-N-acetyl-3-(1-carboxyvinyl)-D-glucosamine + Orthophosphate (R00660, EC 2.5.1.7). Catalysed by UDP-N-acetylglucosamine 1-carboxyvinyltransferase: A9255_17315.
* UDP-N-acetyl-3-(1-carboxyvinyl)-D-glucosamine => UDP-N-acetylmuramate. UDP-N-acetylmuramate + NAD+ <=> UDP-N-acetyl-3-(1-carboxyvinyl)-D-glucosamine + NADH + H+ (R03191, EC 1.3.1.98). Catalysed by UDP-N-acetylmuramate dehydrogenase: A9255_14600.
* UDP-N-acetylmuramate => UDP-N-acetylmuramoyl-L-alanine. ATP + UDP-N-acetylmuramate + L-Alanine <=> ADP + Orthophosphate + UDP-N-acetylmuramoyl-L-alanine (R03193, EC 6.3.2.8). Catalysed by UDP-N-acetylmuramate--alanine ligase: A9255_11145.
* UDP-N-acetylmuramoyl-L-alanine => UDP-N-acetylmuramoyl-L-alanyl-D-glutamate. ATP + UDP-N-acetylmuramoyl-L-alanine + D-Glutamate <=> ADP + Orthophosphate + UDP-N-acetylmuramoyl-L-alanyl-D-glutamate (R02783, EC 6.3.2.9). Catalysed by UDP-N-acetylmuramoylalanine--D-glutamate ligase: murD (A9255_11160).
* UDP-N-acetylmuramoyl-L-alanyl-gamma-D-glutamyl-L-lysine + D-Alanyl-D-alanine => UDPMurNAc(oyl-L-Ala-D-gamma-Glu-L-Lys-D-Ala-D-Ala). ATP + UDP-N-acetylmuramoyl-L-alanyl-gamma-D-glutamyl-L-lysine + D-Alanyl-D-alanine <=> ADP + Orthophosphate + UDPMurNAc(oyl-L-Ala-D-gamma-Glu-L-Lys-D-Ala-D-Ala) (R04573, EC 6.3.2.10). Catalysed by UDP-N-acetylmuramoyl-tripeptide--D-alanyl-D-alanine ligase: A9255_11170.
* UDPMurNAc(oyl-L-Ala-D-gamma-Glu-L-Lys-D-Ala-D-Ala) + di-trans,poly-cis-Undecaprenyl phosphate => MurAc(oyl-L-Ala-D-gamma-Glu-L-Lys-D-Ala-D-Ala)-diphospho-undecaprenol. UDPMurNAc(oyl-L-Ala-D-gamma-Glu-L-Lys-D-Ala-D-Ala) + di-trans,poly-cis-Undecaprenyl phosphate <=> UMP + MurAc(oyl-L-Ala-D-gamma-Glu-L-Lys-D-Ala-D-Ala)-diphospho-undecaprenol (R05629, EC 2.7.8.13). Catalysed by phospho-N-acetylmuramoyl-pentapeptide-transferase: A9255_11165.
* MurAc(oyl-L-Ala-D-gamma-Glu-L-Lys-D-Ala-D-Ala)-diphospho-undecaprenol => Undecaprenyl-diphospho-N-acetylmuramoyl-(N-acetylglucosamine)-L-alanyl-gamma-D-glutamyl-L-lysyl-D-alanyl-D-alanine. MurAc(oyl-L-Ala-D-gamma-Glu-L-Lys-D-Ala-D-Ala)-diphospho-undecaprenol + UDP-N-acetyl-alpha-D-glucosamine <=> Undecaprenyl-diphospho-N-acetylmuramoyl-(N-acetylglucosamine)-L-alanyl-gamma-D-glutamyl-L-lysyl-D-alanyl-D-alanine + UDP (R05662, EC 2.4.1.227). Catalysed by UDP-N-acetylglucosamine--N-acetylmuramyl-(pentapeptide) pyrophosphoryl-undecaprenol N-acetylglucosamine transferase: A9255_11150.
* UDP-N-acetylmuramoyl-L-alanyl-D-glutamate => UDP-N-acetylmuramoyl-L-alanyl-gamma-D-glutamyl-meso-2,6-diaminopimelate. ATP + UDP-N-acetylmuramoyl-L-alanyl-D-glutamate + meso-2,6-Diaminoheptanedioate <=> ADP + Orthophosphate + UDP-N-acetylmuramoyl-L-alanyl-gamma-D-glutamyl-meso-2,6-diaminopimelate (R02788, EC 6.3.2.13). Catalysed by UDP-N-acetylmuramoyl-L-alanyl-D-glutamate--2,6-diaminopimelate ligase: A9255_11175.
* UDP-N-acetylmuramoyl-L-alanyl-gamma-D-glutamyl-meso-2,6-diaminopimelate + D-Alanyl-D-alanine => UDP-N-acetylmuramoyl-L-alanyl-D-glutamyl-6-carboxy-L-lysyl-D-alanyl-D-alanine. ATP + UDP-N-acetylmuramoyl-L-alanyl-gamma-D-glutamyl-meso-2,6-diaminopimelate + D-Alanyl-D-alanine <=> ADP + Orthophosphate + UDP-N-acetylmuramoyl-L-alanyl-D-glutamyl-6-carboxy-L-lysyl-D-alanyl-D-alanine (R04617, EC 6.3.2.10). Catalysed by UDP-N-acetylmuramoyl-tripeptide--D-alanyl-D-alanine ligase: A9255_11170.
* UDP-N-acetylmuramoyl-L-alanyl-D-glutamyl-6-carboxy-L-lysyl-D-alanyl-D-alanine + di-trans,poly-cis-Undecaprenyl phosphate => Undecaprenyl-diphospho-N-acetylmuramoyl-L-alanyl-D-glutamyl-meso-2,6-diaminopimeloyl-D-alanyl-D-alanine. UDP-N-acetylmuramoyl-L-alanyl-D-glutamyl-6-carboxy-L-lysyl-D-alanyl-D-alanine + di-trans,poly-cis-Undecaprenyl phosphate <=> UMP + Undecaprenyl-diphospho-N-acetylmuramoyl-L-alanyl-D-glutamyl-meso-2,6-diaminopimeloyl-D-alanyl-D-alanine (R05630, EC 2.7.8.13). Catalysed by phospho-N-acetylmuramoyl-pentapeptide-transferase: A9255_11165.
* Undecaprenyl-diphospho-N-acetylmuramoyl-L-alanyl-D-glutamyl-meso-2,6-diaminopimeloyl-D-alanyl-D-alanine => Undecaprenyl-diphospho-N-acetylmuramoyl-(N-acetylglucosamine)-L-alanyl-D-glutamyl-meso-2,6-diaminopimeloyl-D-alanyl-D-alanine. Undecaprenyl-diphospho-N-acetylmuramoyl-L-alanyl-D-glutamyl-meso-2,6-diaminopimeloyl-D-alanyl-D-alanine + UDP-N-acetyl-alpha-D-glucosamine <=> Undecaprenyl-diphospho-N-acetylmuramoyl-(N-acetylglucosamine)-L-alanyl-D-glutamyl-meso-2,6-diaminopimeloyl-D-alanyl-D-alanine + UDP (R05032, EC 2.4.1.227). Catalysed by UDP-N-acetylglucosamine--N-acetylmuramyl-(pentapeptide) pyrophosphoryl-undecaprenol N-acetylglucosamine transferase: A9255_11150.
* UDP-N-acetyl-3-(1-carboxyvinyl)-D-glucosamine => UDP-N-acetylmuramate. UDP-N-acetylmuramate + NADP+ <=> UDP-N-acetyl-3-(1-carboxyvinyl)-D-glucosamine + NADPH + H+ (R03192, EC 1.3.1.98). Catalysed by UDP-N-acetylmuramate dehydrogenase: A9255_14600.
* D-Alanine <=> D-Alanyl-D-alanine. ATP + 2 D-Alanine <=> ADP + Orthophosphate + D-Alanyl-D-alanine (R01150, EC 6.3.2.4). Catalysed by D-alanine-D-alanine ligase: ddl (A9255_11140).
* trans,trans-Farnesyl diphosphate => di-trans,poly-cis-Undecaprenyl diphosphate. trans,trans-Farnesyl diphosphate + 8 Isopentenyl diphosphate <=> di-trans,poly-cis-Undecaprenyl diphosphate + 8 Diphosphate (R06447, EC 2.5.1.31). Catalysed by undecaprenyl diphosphate synthase: A9255_18290.
* di-trans,poly-cis-Undecaprenyl diphosphate => di-trans,poly-cis-Undecaprenyl phosphate. di-trans,poly-cis-Undecaprenyl diphosphate + H2O <=> di-trans,poly-cis-Undecaprenyl phosphate + Orthophosphate (R05627, EC 3.6.1.27). Catalysed by undecaprenyl-diphosphatase: A9255_09010.

Other genes on the map
* A9255_17385: monofunctional biosynthetic peptidoglycan transglycosylase [K03814; EC 2.4.99.28]
* A9255_15545: carboxypeptidase/penicillin-binding protein 1A [K05366; EC 2.4.99.28, 3.4.16.4]
* A9255_19530: penicillin-binding protein 1B [K05365; EC 2.4.99.28, 3.4.16.4]
* A9255_00950: penicillin-binding protein 1C [K05367; EC 2.4.99.28]
* A9255_09955: penicillin-binding protein 2 [K05515; EC 3.4.16.4]
* A9255_11180: peptidoglycan glycosyltransferase FtsI [K03587; EC 3.4.16.4]
* A9255_09970: serine-type D-Ala-D-Ala carboxypeptidase [K07258; EC 3.4.16.4]
* A9255_09020: serine-type D-Ala-D-Ala carboxypeptidase [K07258; EC 3.4.16.4]
* A9255_13705: serine-type D-Ala-D-Ala carboxypeptidase [K07259; EC 3.4.16.4, 3.4.21.-]
